One subsystem of Gut microbiome atlas model msp_1786, a genome-scale metabolic model of unclassified Leptotrichia (metagenomic species pangenome msp_1786): 4 reactions.
The model file names no subsystems; reactions are grouped by the subsystem or pathway that their identifiers have in BiGG, VMH, KEGG or MetaCyc, so a group may be only a fragment of its pathway.

- H2O + Acetyl-CoA + Oxaloacetate => CoA + H+ + Citrate in the cytosol. Citrate oxaloacetate-lyase ((pro-3S)-CH2COO- -> acetyl-CoA) (EC 2.3.3.1, 2.3.3.3, 4.1.3.7), no gene assigned.
- Citrate <=> H2O + cis-Aconitate in the cytosol. citrate hydro-lyase (EC 4.2.1.3, 4.2.1.4), no gene assigned.
- Isocitrate <=> H2O + cis-Aconitate in the cytosol. isocitrate hydro-lyase (EC 4.2.1.3), no gene assigned.
- NAD + Isocitrate => NADH + CO2 + 2-Oxoglutarate in the cytosol. Isocitrate:NAD+ oxidoreductase (decarboxylating) (EC 1.1.1.41, 1.1.1.286), no gene assigned.

Subsystem: Citrate cycle (TCA cycle)